Organism: Ditibartonella apis. Proteins placed by automatic annotation (unreviewed entries).

Sub-pathway: L-glutamate 5-semialdehyde from L-glutamate
Step 1 of 2: glutamate 5-kinase (EC 2.7.2.11). Genes: proB (PEB0149_008270, A0A1R0F8X7)
  L-glutamate + ATP = L-glutamyl 5-phosphate + ADP [RHEA:14877]
Step 2 of 2: glutamate-5-semialdehyde dehydrogenase (EC 1.2.1.41). Genes: proA (PEB0149_008260, A0A1R0F8W4)
  L-glutamate 5-semialdehyde + phosphate + NADP(+) = L-glutamyl 5-phosphate + NADPH + H(+) [RHEA:19541]

Pathway: L-proline biosynthesis (amino-acid biosynthesis) in Ditibartonella apis.
